One subsystem of Path2Models BMID000000141575, a genome-scale metabolic model of Drosophila mojavensis: 31 reactions and 37 genes.
The model assigns no subsystems; reactions are grouped by the KEGG pathway of their KEGG reaction, so a group may be only a fragment of its pathway. Arrows are two-way because the pipeline did not curate directions.

reaction | equation | compartment | EC | gene rule | PMID
CMP-N-acetylneuraminate:beta-D-galactosyl 1,4-N-acetyl-beta-D-glucosamine alpha 2,6-N-acetylneuraminyltransferase | 2 CMP-N-acetyl-beta-neuraminate + MNXM9272 <=> MNXM13398 + 2 CMP | intracellular | 2.4.99.1 | SiaT | -
R05984_c | 2 H2O + MNXM9313 <=> 2 D-mannopyranose + MNXM7900 | intracellular | 3.2.1.114 | alpha-Man-IIa | -
MNXR59986_i | UDP + MNXM4136 <=> UDP-N-acetyl-alpha-D-glucosamine(2-) + MNXM7900 | intracellular | 2.4.1.143 | LOC6577776 or Mgat2 | -
UDP-N-acetyl-D-glucosamine:N-acetyl-D-glucosaminyl diphosphodolichol N-acetyl-D-glucosaminyltransferase | H(+) + UDP + N,N'-Diacetylchitobiosyldiphosphodolichol <=> UDP-N-acetyl-alpha-D-glucosamine(2-) + N-Acetyl-D-glucosaminyldiphosphodolichol | intracellular | 2.4.1.141 | Alg14 or Alg13 | -
UDP-N-acetyl-D-glucosamine:dolichyl-phosphate N-acetyl-D-glucosamine phosphotransferase | UDP-N-acetyl-alpha-D-glucosamine(2-) + Dolichyl phosphate <=> UMP(2-) + N-Acetyl-D-glucosaminyldiphosphodolichol | intracellular | 2.7.8.15 | Alg7 | -
MNXR59987_i | MNXM4136 + UDP-N-acetyl-alpha-D-glucosamine(2-) <=> MNXM13387 + UDP | intracellular | 2.4.1.144 | LOC6577857 | -
MNXR59988_i | UDP + MNXM9270 <=> MNXM4136 + UDP-N-acetyl-alpha-D-glucosamine(2-) | intracellular | 2.4.1.145 | Mgat4a or Mgat4b | -
MNXR59989_i | GDP-beta-L-fucose(2-) + MNXM4136 <=> GDP(2-) + MNXM9279 | intracellular | 2.4.1.68 | FucT6 | -
GDPmannose:dolichyl-phosphate O-beta-D-mannosyltransferase | H(+) + GDP-alpha-D-mannose + Dolichyl phosphate <=> Dolichyl phosphate D-mannose + GDP(2-) | intracellular | 2.4.1.83 | Dpm3 or Dpm2 or Dpm1 | -
MNXR36298_i | Dolichyl phosphate + MNXM9273 <=> Dolichyl phosphate D-mannose + MNXM9265 | intracellular | 2.4.1.260 | Alg12 | -
R06259_c | Dolichyl phosphate + MNXM9265 <=> Dolichyl phosphate D-mannose + MNXM9262 | intracellular | 2.4.1.259 | Alg9 | -
R06258_c | Dolichyl phosphate + MNXM9262 <=> Dolichyl phosphate D-mannose + (alpha-D-Mannosyl)4-beta-D-mannosyl-diacetylchitobiosyldiphosphodolichol | intracellular | 2.4.1.258 | Alg3 | -
R06261_c | Dolichyl phosphate D-mannose + MNXM9273 <=> (alpha-D-Mannosyl)8-beta-D-mannosyl-diacetylchitobiosyldiphosphodolichol + Dolichyl phosphate | intracellular | 2.4.1.261 | Alg9 | -
R06262_c | Dolichyl phosphate + MNXM9336 <=> (alpha-D-Mannosyl)8-beta-D-mannosyl-diacetylchitobiosyldiphosphodolichol + Dolichyl beta-D-glucosyl phosphate | intracellular | 2.4.1.267 | gny | -
UDPglucose:dolichyl-phosphate beta-D-glucosyltransferase | UDP + Dolichyl beta-D-glucosyl phosphate <=> UDP-D-glucose(2-) + Dolichyl phosphate | intracellular | 2.4.1.117 | wol | -
CTP:dolichol O-phosphotransferase | 2 H(+) + CDP + Dolichyl phosphate <=> CTP(3-) + Dolichol | intracellular | 2.7.1.108 | Dolk | -
dolichyl-phosphate phosphohydrolase | H2O + Dolichyl phosphate <=> phosphate + Dolichol | intracellular | 3.1.3.51 | Dolk | -
R06264_c | Dolichyl phosphate + MNXM9308 <=> Dolichyl beta-D-glucosyl phosphate + MNXM9258 | intracellular | 2.4.1.-, 2.4.1.256 | Alg10 | -
R06263_c | Dolichyl phosphate + MNXM9258 <=> Dolichyl beta-D-glucosyl phosphate + MNXM9336 | intracellular | 2.4.1.265 | xit | -
Dolichyl-beta-D-glucosyl-phosphate dolichylphosphohydrolase | H2O + Dolichyl beta-D-glucosyl phosphate <=> H(+) + D-glucopyranose + Dolichyl phosphate | intracellular | 3.1.4.48 | wol | -
MNXR16404_i | H2O + MNXM9298 <=> D-glucopyranose + MNXM9295 | intracellular | 3.2.1.84 | GCS2alpha | -
MNXR16405_i | H2O + MNXM9295 <=> D-glucopyranose + MNXM6479 | intracellular | 3.2.1.84 | GCS2alpha | -
R05982_c | 4 H2O + MNXM6479 <=> 4 D-mannopyranose + MNXM9328 | intracellular | 3.2.1.113 | alpha-Man-Ia or alpha-Man-Ib | -
R05983_c | UDP + MNXM9313 <=> UDP-N-acetyl-alpha-D-glucosamine(2-) + MNXM9328 | intracellular | 2.4.1.101 | LOC6579200 | -
MNXR16403_i | H2O + MNXM9288 <=> D-glucopyranose + MNXM9298 | intracellular | 3.2.1.106 | GCS1 | -
glycosyl transferase family 1 protein | GDP-alpha-D-mannose + MNXM9326 <=> GDP(2-) + (alpha-D-Mannosyl)4-beta-D-mannosyl-diacetylchitobiosyldiphosphodolichol | intracellular | 2.4.1.131 | Alg11 | -
GDPmannose:glycolipid 1,3-alpha-D-mannosyltransferase | GDP(2-) + alpha-D-Mannosyl-beta-D-mannosyl-diacetylchitobiosyldiphosphodolichol <=> beta-D-Mannosyldiacetylchitobiosyldiphosphodolichol + GDP-alpha-D-mannose | intracellular | 2.4.1.132 | Alg2 | -
GDPmannose:chitobiosyldiphosphodolichol beta-D-mannosyltransferase | GDP(2-) + beta-D-Mannosyldiacetylchitobiosyldiphosphodolichol <=> N,N'-Diacetylchitobiosyldiphosphodolichol + GDP-alpha-D-mannose | intracellular | 2.4.1.142 | Alg1 | -
GDP-mannose:glycolipid 1,2-alpha-D-mannosyltransferase | GDP-alpha-D-mannose + MNXM9296 <=> GDP(2-) + MNXM9326 | intracellular | 2.4.1.131 | Alg11 | -
GDP-D-mannose:D-Man-alpha-(1->3)-D-Man-beta-(1->4)-D-GlcNAc-beta-(1->4)-D-GlcNAc-diphosphodolichol alpha-6-mannosyltransferase | GDP(2-) + MNXM9296 <=> alpha-D-Mannosyl-beta-D-mannosyl-diacetylchitobiosyldiphosphodolichol + GDP-alpha-D-mannose | intracellular | 2.4.1.257 | Alg2 | -
R05976_c | Dolichyl diphosphate + MNXM9288 <=> Protein asparagine + MNXM9308 | intracellular | 2.4.99.18 | Stt3A or Stt3B or LOC6576891 or Dad1 or Ostgamma or OstDelta or Ost48 | -

Genes: Alg14, Alg13, Dpm3, Dpm2, Dpm1, gny, Alg12, Alg9, Alg3, FucT6, SiaT, LOC6577857, LOC6577776, Mgat2, alpha-Man-IIa, alpha-Man-Ia, alpha-Man-Ib, Mgat4a, Mgat4b, GCS2alpha, GCS1, Alg11, Stt3A, Stt3B, LOC6576891, Dad1, Ostgamma, OstDelta, Ost48, wol, Alg2, Alg1, Alg7, Dolk, Alg10, xit, LOC6579200

Subsystem: N-Glycan biosynthesis